Pathway: Biosynthesis of various plant secondary metabolites - Mycolicibacterium gadium
KEGG pathway mgad00999
Organism: Mycolicibacterium gadium (Prokaryotes > Bacteria > Actinomycetota > Mycolicibacterium)
Projected from a reference pathway through KEGG orthologs, so not all of it need apply to this organism.
Class: Metabolism > Biosynthesis of other secondary metabolites

## Reactions
L-Methionine => S-Adenosyl-L-methionine. Orthophosphate + Diphosphate + S-Adenosyl-L-methionine <=> ATP + L-Methionine + H2O (R00177, EC 2.5.1.6). Catalysed by S-adenosylmethionine synthetase: metK (MGAD_12510).
cis-beta-D-Glucosyl-2-hydroxycinnamate => cis-2-Hydroxycinnamate. cis-beta-D-Glucosyl-2-hydroxycinnamate + H2O <=> cis-2-Hydroxycinnamate + D-Glucose (R04998, EC 3.2.1.21). Catalysed by beta-glucosidase: MGAD_39640.
